Pathway: Selenocompound metabolism - Neogale vison (American mink)
KEGG pathway nvs00450
Organism: Neogale vison (American mink) (Eukaryotes > Animals > Mammals > Carnivora)
Projected from a reference pathway through KEGG orthologs, so not all of it need apply to this organism.
Class: Metabolism > Metabolism of other amino acids

Reactions:
* L-Selenocysteine => L-Alanine + Hydrogen selenide. L-Selenocysteine + Reduced acceptor <=> Hydrogen selenide + L-Alanine + Acceptor (R03599, EC 4.4.1.16). Catalysed by selenocysteine lyase: SCLY (122902457).
* Hydrogen selenide => Selenophosphoric acid. ATP + Hydrogen selenide + H2O <=> AMP + Selenophosphoric acid + Orthophosphate (R03595, EC 2.7.9.3). Catalysed by selenide, water dikinase: SEPHS1 (122892598), SEPHS2 (122895702).
* O-Phosphoseryl-tRNA(Sec) + Selenophosphoric acid => L-Selenocysteinyl-tRNA(Sec). O-Phosphoseryl-tRNA(Sec) + Selenophosphoric acid + H2O <=> L-Selenocysteinyl-tRNA(Sec) + 2 Orthophosphate (R08224, EC 2.9.1.2). Catalysed by O-phospho-L-seryl-tRNASec:L-selenocysteinyl-tRNA synthase: SEPSECS (122890134).
* Selenate => Adenylyl selenate. ATP + Selenate <=> Diphosphate + Adenylyl selenate (R04929, EC 2.7.7.4). Catalysed by 3'-phosphoadenosine 5'-phosphosulfate synthase: PAPSS1 (122889289), PAPSS2 (122900671).
* Se-Methyl-L-selenocysteine => Methaneselenol. Se-Methyl-L-selenocysteine + H2O <=> Pyruvate + Ammonia + Methaneselenol (R09366, EC 4.4.1.1, 4.4.1.13). Catalysed by kynurenine---oxoglutarate transaminase / cysteine-S-conjugate beta-lyase / glutamine---phenylpyruvate transaminase: KYAT3 (122900167), KYAT1 (122917189); cystathionine gamma-lyase: CTH (122900085).
* Se-Methyl-L-selenocysteine => Methylselenopyruvate. Se-Methyl-L-selenocysteine + 4-Methylthio-2-oxobutanoic acid <=> Methylselenopyruvate + L-Methionine (R09373, EC 2.6.1.-). Catalysed by kynurenine---oxoglutarate transaminase / cysteine-S-conjugate beta-lyase / glutamine---phenylpyruvate transaminase: KYAT3, KYAT1.
* L-Selenocystathionine => Selenohomocysteine. L-Selenocystathionine + H2O <=> Selenohomocysteine + Ammonia + Pyruvate (R04941, EC 4.4.1.13). Catalysed by kynurenine---oxoglutarate transaminase / cysteine-S-conjugate beta-lyase / glutamine---phenylpyruvate transaminase: KYAT3, KYAT1.
* Selenohomocysteine => L-Selenomethionine. Selenohomocysteine + 5-Methyltetrahydropteroyltri-L-glutamate <=> L-Selenomethionine + Tetrahydropteroyltri-L-glutamate (R09365, EC 2.1.1.13). Catalysed by 5-methyltetrahydrofolate--homocysteine methyltransferase: MTR (122900633).
* L-Selenomethionine => Methaneselenol. L-Selenomethionine + H2O <=> Methaneselenol + Ammonia + 2-Oxobutanoate (R04770, EC 4.4.1.1). Catalysed by cystathionine gamma-lyase: CTH.
* L-Selenomethionine => Selenomethionyl-tRNA(Met). ATP + L-Selenomethionine + tRNA(Met) <=> AMP + Diphosphate + Selenomethionyl-tRNA(Met) (R04773, EC 6.1.1.10). Catalysed by methionyl-tRNA synthetase: MARS1 (122892515), MARS2 (122902158).
* Selenite => Hydrogen selenide. Hydrogen selenide + 3 NADP+ + 3 H2O <=> Selenite + 3 NADPH + 5 H+ (R03596, EC 1.8.1.9). Catalysed by thioredoxin reductase (NADPH): TXNRD1 (122891320), TXNRD2 (122903157), TXNRD3 (122909130).
* L-Seryl-tRNA(Sec) => O-Phosphoseryl-tRNA(Sec). L-Seryl-tRNA(Sec) + ATP <=> O-Phosphoseryl-tRNA(Sec) + ADP (R08223, EC 2.7.1.164). Catalysed by O-phosphoseryl-tRNA(Sec) kinase: PSTK (122901188).
* Methylselenic acid => Methaneselenol. 2 NADPH + 2 H+ + Methylselenic acid <=> 2 NADP+ + 2 H2O + Methaneselenol (R09372, EC 1.8.1.9). Catalysed by thioredoxin reductase (NADPH): TXNRD1, TXNRD2, TXNRD3.
